RNA processing > organelle machinery > RNA modification > C-to-U RNA editing > PPR-type RNA editing factor activities > RNA editing factor (OTP90)
Brachypodium distachyon, MapMan bin assignment (PLAZA 5.0)

Identifier: 16.11.3.3.4.57
Parent bin: RNA processing > organelle machinery > RNA modification > C-to-U RNA editing > PPR-type RNA editing factor activities

Genes assigned to this bin (1):
- LOC100838951 (pentatricopeptide repeat-containing protein At1g25360)
